Organism: Sus scrofa

Inferred computationally, by protein orthology, from the curated human pathway; names of forms and residue numbers follow that pathway's proteins.

Steps, following the curated links (steps without a link are placed after those that make their inputs):

Step 1: TKT dimer transfers two-carbon ketol group onto GA3P
Reaction: GA3P + Fru(6)P → XY5P + E4P
Compartment: cytosol
Enzyme or catalyst: TKT dimer, transketolase activity (EC 2.2.1.1)
Where:
  GA3P = D-glyceraldehyde 3-phosphate(2-)
  Fru(6)P = beta-D-fructofuranose 6-phosphate(2-)
  XY5P = D-xylulose 5-phosphate(2-)
  E4P = D-erythrose 4-phosphate(2-)
  TKT dimer = complex of 2 TPP, 2 TKT, 2 Mg2+
  TPP = thiamine(1+) diphosphate(3-)
Evidence (PubMed): 9357955
Follows, from another pathway: GPI dimer isomerizes G6P; TPI1 dimer isomerizes DHAP to GA3P

Step 2: TALDO1 transforms Fru(6)P and E4P to sedoheptulose 7-phosphate and GA3P
Reaction: Fru(6)P + E4P → SH7P + GA3P
Compartment: cytosol
Enzyme or catalyst: TALDO1 dimer, transaldolase activity (EC 2.2.1.2)
Where:
  SH7P = sedoheptulose 7-phosphate(2-)
  TALDO1 dimer = complex of 2 TALDO1
Evidence (PubMed): 8300619, 10869557, 11283793
Follows, from another pathway: GPI dimer isomerizes G6P
Followed by: step 3

Step 3: TKT dimer transfers two-carbon ketol group onto GA3P
Reaction: GA3P + SH7P → XY5P + R5P
Compartment: cytosol
Enzyme or catalyst: TKT dimer, transketolase activity (EC 2.2.1.1)
Where:
  R5P = D-ribofuranose 5-phosphate(2-)
Evidence (PubMed): 9357955
Follows, from another pathway: TPI1 dimer isomerizes DHAP to GA3P

Genes (2): TALDO1, TKT

These steps make up the pathway: Insulin effects increased synthesis of Xylulose-5-Phosphate
Reactome R-SSC-163754; GO: xylulose biosynthetic process (GO:0005999)

Parent pathway: Integration of energy metabolism

Evidence (PubMed): 3539386, 12110366